A KEGG organism pathway
Organism: Streptomyces yangpuensis (Prokaryotes > Bacteria > Actinomycetota > Streptomyces)
Derived from the reference map by orthology, which does not show that the pathway is active here.

[Reactions]
  L-Tyrosine => L-Tyrosyl-tRNA(Tyr). ATP + L-Tyrosine + tRNA(Tyr) <=> AMP + Diphosphate + L-Tyrosyl-tRNA(Tyr) (R02918, EC 6.1.1.1). Catalysed by tyrosyl-tRNA synthetase: tyrS (NRK68_08180).
  L-Alanine => L-Alanyl-tRNA. ATP + L-Alanine + tRNA(Ala) <=> AMP + Diphosphate + L-Alanyl-tRNA (R03038, EC 6.1.1.7). Catalysed by alanyl-tRNA synthetase: alaS (NRK68_06615).
  L-Arginine => L-Arginyl-tRNA(Arg). ATP + L-Arginine + tRNA(Arg) <=> AMP + Diphosphate + L-Arginyl-tRNA(Arg) (R03646, EC 6.1.1.19). Catalysed by arginyl-tRNA synthetase: argS (NRK68_19245).
  L-Asparaginyl-tRNA(Asn) => L-Aspartyl-tRNA(Asn). L-Asparaginyl-tRNA(Asn) + L-Glutamate + Orthophosphate + ADP <=> L-Aspartyl-tRNA(Asn) + L-Glutamine + ATP + H2O (R04212, EC 6.3.5.6). Catalysed by aspartyl-tRNA(Asn)/glutamyl-tRNA(Gln) amidotransferase subunit A: gatA (NRK68_24085), NRK68_30925; aspartyl-tRNA(Asn)/glutamyl-tRNA(Gln) amidotransferase subunit B: gatB (NRK68_24095); aspartyl-tRNA(Asn)/glutamyl-tRNA(Gln) amidotransferase subunit C: gatC (NRK68_24080).
  L-Cysteine => L-Cysteinyl-tRNA(Cys). ATP + L-Cysteine + tRNA(Cys) <=> AMP + Diphosphate + L-Cysteinyl-tRNA(Cys) (R03650, EC 6.1.1.16). Catalysed by cysteinyl-tRNA synthetase: cysS (NRK68_15500).
  Glutaminyl-tRNA => L-Glutamyl-tRNA(Gln). Glutaminyl-tRNA + L-Glutamate + Orthophosphate + ADP <=> L-Glutamyl-tRNA(Gln) + L-Glutamine + ATP + H2O (R03905, EC 6.3.5.7). Catalysed by aspartyl-tRNA(Asn)/glutamyl-tRNA(Gln) amidotransferase subunit A: gatA, NRK68_30925; aspartyl-tRNA(Asn)/glutamyl-tRNA(Gln) amidotransferase subunit B: gatB; aspartyl-tRNA(Asn)/glutamyl-tRNA(Gln) amidotransferase subunit C: gatC.
  Glycine => Glycyl-tRNA(Gly). ATP + Glycine + tRNA(Gly) <=> AMP + Diphosphate + Glycyl-tRNA(Gly) (R03654, EC 6.1.1.14). Catalysed by glycyl-tRNA synthetase: NRK68_11335.
  L-Histidine => L-Histidyl-tRNA(His). ATP + L-Histidine + tRNA(His) <=> AMP + Diphosphate + L-Histidyl-tRNA(His) (R03655, EC 6.1.1.21). Catalysed by histidyl-tRNA synthetase: hisS (NRK68_06660).
  L-Isoleucine => L-Isoleucyl-tRNA(Ile). ATP + L-Isoleucine + tRNA(Ile) <=> AMP + Diphosphate + L-Isoleucyl-tRNA(Ile) (R03656, EC 6.1.1.5). Catalysed by isoleucyl-tRNA synthetase: ileS (NRK68_09410).
  L-Leucine => L-Leucyl-tRNA. ATP + L-Leucine + tRNA(Leu) <=> AMP + Diphosphate + L-Leucyl-tRNA (R03657, EC 6.1.1.4). Catalysed by leucyl-tRNA synthetase: leuS (NRK68_11570).
  L-Lysine => L-Lysyl-tRNA. ATP + L-Lysine + tRNA(Lys) <=> AMP + Diphosphate + L-Lysyl-tRNA (R03658, EC 6.1.1.6). Catalysed by lysyl-tRNA synthetase, class I: lysS (NRK68_19250); lysyl-tRNA synthetase, class II: NRK68_09890, NRK68_18740, lysX (NRK68_29910).
  L-Methionine => L-Methionyl-tRNA. ATP + L-Methionine + tRNA(Met) <=> AMP + Diphosphate + L-Methionyl-tRNA (R03659, EC 6.1.1.10). Catalysed by methionyl-tRNA synthetase: metG (NRK68_28370).
  L-Methionyl-tRNA + 10-Formyltetrahydrofolate <=> Tetrahydrofolate + N-Formylmethionyl-tRNA (R03940, EC 2.1.2.9). Catalysed by methionyl-tRNA formyltransferase: fmt (NRK68_06470), NRK68_31140.
  L-Phenylalanine => L-Phenylalanyl-tRNA(Phe). ATP + L-Phenylalanine + tRNA(Phe) <=> AMP + Diphosphate + L-Phenylalanyl-tRNA(Phe) (R03660, EC 6.1.1.20). Catalysed by phenylalanyl-tRNA synthetase alpha chain: pheS (NRK68_07085); phenylalanyl-tRNA synthetase beta chain: pheT (NRK68_07080).
  L-Proline => L-Prolyl-tRNA(Pro). ATP + L-Proline + tRNA(Pro) <=> AMP + Diphosphate + L-Prolyl-tRNA(Pro) (R03661, EC 6.1.1.15). Catalysed by prolyl-tRNA synthetase: proS (NRK68_24605), NRK68_25085.
  L-Serine => L-Seryl-tRNA(Ser). ATP + L-Serine + tRNA(Ser) <=> AMP + Diphosphate + L-Seryl-tRNA(Ser) (R03662, EC 6.1.1.11). Catalysed by seryl-tRNA synthetase: serS (NRK68_16670).
  L-Threonine => L-Threonyl-tRNA(Thr). ATP + L-Threonine + tRNA(Thr) <=> AMP + Diphosphate + L-Threonyl-tRNA(Thr) (R03663, EC 6.1.1.3). Catalysed by threonyl-tRNA synthetase: thrS (NRK68_06780).
  L-Tryptophan => L-Tryptophanyl-tRNA(Trp). ATP + L-Tryptophan + tRNA(Trp) <=> AMP + Diphosphate + L-Tryptophanyl-tRNA(Trp) (R03664, EC 6.1.1.2). Catalysed by tryptophanyl-tRNA synthetase: trpS (NRK68_19045), trpS (NRK68_20800).
  L-Valine => L-Valyl-tRNA(Val). ATP + L-Valine + tRNA(Val) <=> AMP + Diphosphate + L-Valyl-tRNA(Val) (R03665, EC 6.1.1.9). Catalysed by valyl-tRNA synthetase: NRK68_11785.
  L-Aspartate => L-Aspartyl-tRNA(Asp). tRNA(Asp) + L-Aspartate + ATP <=> L-Aspartyl-tRNA(Asp) + Diphosphate + AMP (R05577, EC 6.1.1.12). Catalysed by aspartyl-tRNA synthetase: aspS (NRK68_17630).
  L-Glutamate => L-Glutamyl-tRNA(Glu). tRNA(Glu) + L-Glutamate + ATP <=> L-Glutamyl-tRNA(Glu) + Diphosphate + AMP (R05578, EC 6.1.1.17). Catalysed by glutamyl-tRNA synthetase: gltX (NRK68_24370).
  L-Serine => L-Seryl-tRNA(Sec). ATP + L-Serine + tRNA(Sec) <=> AMP + Diphosphate + L-Seryl-tRNA(Sec) (R08218, EC 6.1.1.11). Catalysed by seryl-tRNA synthetase: serS.

[Other genes on the map]
  NRK68_11575: tRNA-Ala [K14218]
  NRK68_11585: tRNA-Ala [K14218]
  NRK68_14040: tRNA-Ala [K14218]
  NRK68_17120: tRNA-Ala [K14218]
  NRK68_12115: tRNA-Arg [K14219]
  NRK68_14385: tRNA-Arg [K14219]
  NRK68_16495: tRNA-Arg [K14219]
  NRK68_23395: tRNA-Arg [K14219]
  NRK68_11150: tRNA-Asn [K14220]
  NRK68_11155: tRNA-Asn [K14220]
  NRK68_16145: tRNA-Asp [K14221]
  NRK68_16175: tRNA-Asp [K14221]
  NRK68_06865: tRNA-Cys [K14222]
  NRK68_25835: tRNA-Cys [K14222]
  NRK68_13810: tRNA-Gln [K14223]
  NRK68_24380: tRNA-Gln [K14223]
  NRK68_24395: tRNA-Gln [K14223]
  NRK68_16140: tRNA-Glu [K14224]
  NRK68_24385: tRNA-Glu [K14224]
  NRK68_24390: tRNA-Glu [K14224]
  NRK68_24400: tRNA-Glu [K14224]
  NRK68_06860: tRNA-Gly [K14225]
  NRK68_11820: tRNA-Gly [K14225]
  NRK68_16250: tRNA-Gly [K14225]
  NRK68_16255: tRNA-Gly [K14225]
  NRK68_16280: tRNA-Gly [K14225]
  NRK68_17905: tRNA-Gly [K14225]
  NRK68_12420: tRNA-His [K14226]
  NRK68_26900: tRNA-His [K14226]
  NRK68_17095: tRNA-Ile [K14227]
  NRK68_07465: tRNA-Leu [K14228]
  NRK68_07470: tRNA-Leu [K14228]
  NRK68_08920: tRNA-Leu [K14228]
  NRK68_12830: tRNA-Leu [K14228]
  NRK68_13645: tRNA-Leu [K14228]
  NRK68_17210: tRNA-Leu [K14228]
  NRK68_28355: tRNA-Leu [K14228]
  NRK68_12545: tRNA-Lys [K14229]
  NRK68_12615: tRNA-Lys [K14229]
  NRK68_12640: tRNA-Lys [K14229]
  NRK68_16110: tRNA-Lys [K14229]
  NRK68_11145: tRNA-Ile [K14230]
  NRK68_16075: tRNA-Met [K14230]
  NRK68_19985: tRNA-Met [K14230]
  NRK68_22640: tRNA-Met [K14230]
  NRK68_22650: tRNA-Met [K14230]
  NRK68_32760: tRNA-Met [K14230]
  NRK68_16150: tRNA-Phe [K14231]
  NRK68_11815: tRNA-Pro [K14232]
  NRK68_18240: tRNA-Pro [K14232]
  NRK68_28805: tRNA-Pro [K14232]
  NRK68_29050: tRNA-Pro [K14232]
  NRK68_16315: tRNA-Ser [K14233]
  NRK68_16395: tRNA-Ser [K14233]
  NRK68_16500: tRNA-Ser [K14233]
  NRK68_16565: tRNA-Ser [K14233]
  NRK68_15465: tRNA-Thr [K14234]
  NRK68_18455: tRNA-Thr [K14234]
  NRK68_19980: tRNA-Thr [K14234]
  NRK68_25265: tRNA-Thr [K14234]
  NRK68_20040: tRNA-Trp [K14235]
  NRK68_32070: tRNA-Trp [K14235]
  NRK68_36215: tRNA-Trp [K14235]
  NRK68_19960: tRNA-Tyr [K14236]
  NRK68_06805: tRNA-Val [K14237]
  NRK68_06815: tRNA-Val [K14237]
  NRK68_06870: tRNA-Val [K14237]
  NRK68_06875: tRNA-Val [K14237]
  NRK68_06880: tRNA-Val [K14237]
  NRK68_10795: tRNA-Val [K14237]

This pathway is Aminoacyl-tRNA biosynthesis - Streptomyces yangpuensis.
KEGG pathway syan00970
Class: Genetic Information Processing > Translation
